A KEGG organism pathway
Organism: Papaver somniferum (opium poppy) (Eukaryotes > Plants > Eudicots > Poppy family)
Projected from a reference pathway through KEGG orthologs, so not all of it need apply to this organism.

## Reactions
- Paragloboside => IV4Gala-nLc4-Cer. UDP-D-galactose + Paragloboside <=> UDP + IV4Gala-nLc4-Cer (R11375, EC 2.4.1.228). Catalysed by lactosylceramide 4-alpha-galactosyltransferase: 113310452, 113323491, 113306329.

## Compounds on the reference map, across all species
Lc3Cer; Lc4Cer; (Gal)3 (Glc)1 (GlcNAc)1 (Cer)1; Type IB glycolipid; BLeb glycolipid; Type IA glycolipid; ALeb glycolipid; IV2Fuc-Lc4Cer; IV2Fuc,III4Fuc-Lc4Cer; Fuc-Lc4Cer; 3'-isoLM1; Fuc-3'-isoLM1; Paragloboside; IV3Gala-nLc4-Cer; Type II B antigen; Type II A antigen; IV2Fuc-nLc4Cer; III3,IV2Fuc-nLc4Cer; Gal-TypeIIA glycolipid; Type IIIH glycolipid; Type IIIA glycolipid; III3Fuc-nLc4Cer; Sialyl-6-paragloboside; Sialyl-3-paragloboside; IV3NeuAc,III3Fuc-nLc4Cer; 3',8'-LD1; nLc5Cer; nLc6Cer; nLc7Cer; nLc8Cer; VI2Fuc-nLc6; (Gal)3 (GalNAc)1 (Glc)1 (GlcNAc)2 (LFuc)1 (Cer)1; (Gal)4 (GalNAc)1 (Glc)1 (GlcNAc)2 (LFuc)1 (Cer)1; (Gal)4 (GalNAc)1 (Glc)1 (GlcNAc)2 (LFuc)2 (Cer)1; Type IIIAb; III3Fuc-nLc6Cer; (Gal)3 (Glc)1 (GlcNAc)3 (Cer)1; iso-nLc8Cer; (Gal)4 (Glc)1 (GlcNAc)3 (LFuc)2 (Cer)1; (Gal)6 (Glc)1 (GlcNAc)3 (LFuc)2 (Cer)1; (Gal)3 (Glc)1 (GlcNAc)2 (LFuc)2 (Cer)1; Trifucosyl Lewis y; (Gal)4 (Glc)1 (GlcNAc)2 (LFuc)1 (Cer)1; (Gal)4 (Glc)1 (GlcNAc)3 (LFuc)1 (Cer)1; (Gal)4 (Glc)1 (GlcNAc)3 (LFuc)2 (Cer)1; (Gal)4 (Glc)1 (GlcNAc)3 (LFuc)3 (Cer)1; VI6NeuAc-nLc6Cer; VI3NeuAc-nLc6Cer; V3Fuc-nLc6Cer; V3Fuc,III3Fuc-nLc6Cer; (Gal)3 (Glc)1 (GlcNAc)2 (LFuc)1 (Neu5Ac)1 (Cer)1; Lactosylceramide; IV4Gala-nLc4-Cer; III3,IV2Fuca,IV3GalNAca-nLc4-Cer; IV4GalNAcb-SPG ganglioside; PX2; III3,IV2Fuca,IV3Gala-nLc4-Cer

This pathway is Glycosphingolipid biosynthesis - lacto and neolacto series - Papaver somniferum (opium poppy).
KEGG pathway psom00601
Class: Metabolism > Glycan biosynthesis and metabolism

## Related pathways
- Sphingolipid metabolism
